Glutathione biosynthesis in Volvox africanus

Class: Sulfur metabolism. Proteins placed by automatic annotation (unreviewed entries).

Sub-pathway: glutathione from L-cysteine and L-glutamate
Step 1 of 2: glutamate--cysteine ligase (EC 6.3.2.2). Genes: Vafri_21721 (A0A8J4BUK1)
  L-cysteine + L-glutamate + ATP = gamma-L-glutamyl-L-cysteine + ADP + phosphate + H(+) [RHEA:13285]
Step 2 of 2: glutathione synthase (EC 6.3.2.3). Genes: Vafri_15483 (A0A8J4F814)
  gamma-L-glutamyl-L-cysteine + glycine + ATP = glutathione + ADP + phosphate + H(+) [RHEA:13557]
